A KEGG organism pathway
Organism: Helicobacter heilmannii (Prokaryotes > Bacteria > Campylobacterota > Helicobacter)
Derived from the reference map by orthology, which does not show that the pathway is active here.

Genes:
* BN341_15330: DNA-directed RNA polymerase beta subunit [K13797; EC 2.7.7.6]
* BN341_7250: DNA-directed RNA polymerase alpha subunit [K03040; EC 2.7.7.6]
* BN341_10920: DNA-directed RNA polymerase omega subunit [K03060; EC 2.7.7.6]

The pathway described above: RNA polymerase - Helicobacter heilmannii
KEGG pathway hhm03020
Class: Genetic Information Processing > Transcription
